# Sulfur relay system - Sphingomonas sediminicola
KEGG pathway ssed04122
Organism: Sphingomonas sediminicola (Prokaryotes > Bacteria > Alphaproteobacteria > Sphingomonas)
Genes are placed on KEGG's reference pathway by orthology. The organism may not use every step.
Class: Genetic Information Processing > Folding, sorting and degradation

Interactions and regulation (reference wiring, genes placed by orthology):
  Key: -> activation, -| inhibition, => induced expression, =| repressed expression, --- binding, -+- dissociation, ..> indirect effect, -/- lost interaction, ... state change.
  H9L14_06390 [iscS] -> H9L14_10570 [TST]
  H9L14_00555 [moaD] -> H9L14_00560 [MOCS2B]

Genes:
  H9L14_06390: aminotransferase class V-fold PLP-dependent enzyme [K04487; EC 2.8.1.7]
  H9L14_10570: sulfurtransferase [K01011; EC 2.8.1.1, 2.8.1.2]
  mnmA (H9L14_01725): tRNA 2-thiouridine(34) synthase MnmA [K00566; EC 2.8.1.13]
  H9L14_00560: molybdenum cofactor biosynthesis protein MoaE [K03635; EC 2.8.1.12]
  moaA (H9L14_00630): GTP 3',8-cyclase MoaA [K03639; EC 4.1.99.22]
  H9L14_00555: MoaD/ThiS family protein [K03636]
  moaC (H9L14_00570): cyclic pyranopterin monophosphate synthase MoaC [K03637; EC 4.6.1.17]
  moaB (H9L14_00565): molybdenum cofactor biosynthesis protein B [K03638; EC 2.7.7.75]
  thiS (H9L14_03140): sulfur carrier protein ThiS [K03154]
